Phenylpropanoid biosynthesis

Organism: Setaria viridis
Source: Plant Reactome R-SVI-1119316; GO: phenylpropanoid biosynthetic process (GO:0009699)

Inferred computationally, by protein orthology, from the curated rice pathway; names of forms and residue numbers follow that pathway's proteins.

Part of: Secondary metabolism

Steps, following the curated links (steps without a link are placed after those that make their inputs):

Reaction 1: 4-coumaroyl-CoA+shikimate+coumaroyl-CoA->4-coumaroylshikimate+coenzyme A
Equation: 4-coumaroyl-CoA + SKM + coumaroyl-CoA -> 4-coumaroylshikimate + CoA-SH
Location: cytosol
Enzyme or catalyst: hydroxycinnamoyl-CoA transferase, acyltransferase activity, transferring groups other than amino-acyl groups (EC 2.3.1)
Where:
  SKM = shikimic acid
  4-coumaroylshikimate = 4-coumaroylshikimic acid
  CoA-SH = coenzyme A(4-)
  hydroxycinnamoyl-CoA transferase = any of LOC117861549, Homologues of hydroxycinnamoyl-CoA:shikimate/quinate hydroxycinnamoyltransferase (LOC_OS04G42250.1)
  Homologues of hydroxycinnamoyl-CoA:shikimate/quinate hydroxycinnamoyltransferase (LOC_OS04G42250.1) = any of LOC117863898, SEVIR_7G164200v2
Next: step 2

Reaction 2: 4-coumaroylshikimate+NADPH+O2->caffeoylshikimate+NADP++H2O
Equation: 4-coumaroylshikimate + NADPH + H+ + O2 -> caffeoylshikimate + NADP+ + H2O
Location: cytosol
Enzyme or catalyst: LOC117849885, monooxygenase activity
Next: step 3

Reaction 3: caffeoylshikimate+coenzyme A->caffeoyl-CoA+shikimate
Equation: caffeoylshikimate + CoA-SH -> caffeoyl-CoA + SKM
Location: cytosol
Enzyme or catalyst: hydroxycinnamoyl-CoA transferase, acyltransferase activity, transferring groups other than amino-acyl groups (EC 2.3.1)

Reaction 4: 4-coumaroyl-CoA+quinate+coumaroyl-CoA->4-coumaroylquinate+coenzyme A
Equation: 4-coumaroyl-CoA + quinate + coumaroyl-CoA -> 4-coumaroylquinate + CoA-SH
Location: cytosol
Enzyme or catalyst: hydroxycinnamoyl-CoA transferase, acyltransferase activity, transferring groups other than amino-acyl groups (EC 2.3.1)
Where:
  quinate = (-)-quinic acid
Next: step 5

Reaction 5: 4-coumaroylquinate+NADPH+O2->caffeoylquinate+NADP++H2O
Equation: 4-coumaroylquinate + NADPH + H+ + O2 -> caffeoylquinate + NADP+ + H2O
Location: cytosol
Enzyme or catalyst: LOC117849885, monooxygenase activity
Next: step 6

Reaction 6: caffeoylquinate+coenzyme A->caffeoyl-CoA+quinate
Equation: caffeoylquinate + CoA-SH -> caffeoyl-CoA + quinate
Location: cytosol
Enzyme or catalyst: hydroxycinnamoyl-CoA transferase, acyltransferase activity, transferring groups other than amino-acyl groups (EC 2.3.1)

Reaction 7: 4-coumaroyl-CoA+coumaroyl-CoA+NADPH->coumaraldehyde+NADP++coenzyme A
Equation: 4-coumaroyl-CoA + coumaroyl-CoA + NADPH + H+ -> coumaraldehyde + NADP+ + CoA-SH
Location: cytosol
Enzyme or catalyst: LOC117860566, cinnamoyl-CoA reductase (NADP+) activity (EC 1.2.1.44)
Next: step 8

Reaction 8: coumaraldehyde+NADPH->coumaryl-alcohol+NADP+
Equation: coumaraldehyde + NADPH + H+ -> coumaryl-alcohol + NADP+
Location: cytosol

Reaction 9: feruloyl-CoA+NADPH->coniferyl aldehyde+NADP++coenzyme A
Equation: feruloyl-CoA + NADPH -> coniferyl aldehyde + NADP+ + CoA-SH
Location: cytosol
Enzyme or catalyst: LOC117860566, cinnamoyl-CoA reductase (NADP+) activity (EC 1.2.1.44)
Where:
  feruloyl-CoA = trans-feruloyl-CoA
Next: step 10, step 11

Reaction 10: coniferyl aldehyde+NADPH+O2->5-hydroxy-coniferaldehyde+NADP++H2O
Equation: NADPH + O2 + H+ + coniferyl aldehyde -> 5-hydroxy-coniferaldehyde + NADP+ + H2O
Location: cytosol
Enzyme or catalyst: LOC117840528, monooxygenase activity

Reaction 11: coniferyl aldehyde+NADPH->coniferyl alcohol+NADP+
Equation: coniferyl aldehyde + NADPH + H+ -> coniferyl alcohol + NADP+
Location: cytosol
Enzyme or catalyst: LOC117858705, cinnamyl-alcohol dehydrogenase activity (EC 1.1.1.195)
Where:
  coniferyl alcohol = coniferol

Reaction 12: sinapaldehyde+NADPH->sinapyl-alcohol+NADP+
Equation: sinapaldehyde + NADPH + H+ -> sinapyl-alcohol + NADP+
Location: cytosol
Enzyme or catalyst: LOC117858705, cinnamyl-alcohol dehydrogenase activity (EC 1.1.1.195)
Where:
  sinapaldehyde = (E)-sinapaldehyde

Members (7): LOC117840528, LOC117849885, LOC117858705, LOC117860566, LOC117861549, LOC117863898, SEVIR_7G164200v2